# Phenylalanine metabolism - Geobacillus genomosp. 3
KEGG pathway gjf00360
Organism: Geobacillus genomosp. 3 (Prokaryotes > Bacteria > Bacilli > Geobacillus)
The steps and any description are KEGG's general ones. This genome's genes are matched to them by orthology.
Class: Metabolism > Amino acid metabolism

## Phenylacetate degradation, phenylaxetate => acetyl-CoA/succinyl-CoA (module M00878, partly present)
1. Phenylacetic acid => Phenylacetyl-CoA. ATP + Phenylacetic acid + CoA <=> AMP + Diphosphate + Phenylacetyl-CoA (R02539, EC 6.2.1.30). Catalysed by phenylacetate-CoA ligase: M493_10475.
2. Phenylacetyl-CoA => 2-(1,2-Epoxy-1,2-dihydrophenyl)acetyl-CoA. Phenylacetyl-CoA + Oxygen + NADPH + H+ <=> 2-(1,2-Epoxy-1,2-dihydrophenyl)acetyl-CoA + H2O + NADP+ (R09838, EC 1.14.13.149). Catalysed by ring-1,2-phenylacetyl-CoA epoxidase subunit PaaA: M493_10275, paaA (M493_10470), M493_14050; ring-1,2-phenylacetyl-CoA epoxidase subunit PaaB: M493_10465; ring-1,2-phenylacetyl-CoA epoxidase subunit PaaC: M493_10260, M493_10460; ring-1,2-phenylacetyl-CoA epoxidase subunit PaaD: M493_10455.
3. 2-(1,2-Epoxy-1,2-dihydrophenyl)acetyl-CoA <=> 2-Oxepin-2(3H)-ylideneacetyl-CoA (R09837, EC 5.3.3.18). Catalysed by 2-(1,2-epoxy-1,2-dihydrophenyl)acetyl-CoA isomerase: M493_10440.
4. 2-Oxepin-2(3H)-ylideneacetyl-CoA => 3-Oxo-5,6-dehydrosuberyl-CoA semialdehyde. Reaction R09836. No gene is listed for this step.
5. 3-Oxo-5,6-dehydrosuberyl-CoA semialdehyde => 3-Oxo-5,6-dehydrosuberyl-CoA. Reaction R09820. No gene is listed for this step.
6. 3-Oxo-5,6-dehydrosuberyl-CoA => 5-Carboxy-2-pentenoyl-CoA. 3-Oxo-5,6-dehydrosuberyl-CoA + CoA <=> 5-Carboxy-2-pentenoyl-CoA + Acetyl-CoA (R09839, EC 2.3.1.223). Catalysed by 2-(1,2-epoxy-1,2-dihydrophenyl)acetyl-CoA isomerase: M493_10440.
7. 5-Carboxy-2-pentenoyl-CoA => (3S)-3-Hydroxyadipyl-CoA. 5-Carboxy-2-pentenoyl-CoA + H2O <=> (3S)-3-Hydroxyadipyl-CoA (R06942, EC 4.2.1.17). Catalysed by enoyl-CoA hydratase: M493_10445.
8. (3S)-3-Hydroxyadipyl-CoA => 3-Oxoadipyl-CoA. (3S)-3-Hydroxyadipyl-CoA + NAD+ <=> 3-Oxoadipyl-CoA + NADH + H+ (R06941, EC 1.1.1.157). Catalysed by 3-hydroxybutyryl-CoA dehydrogenase: M493_06705, M493_07570, M493_10430, M493_17760.
9. 3-Oxoadipyl-CoA => Succinyl-CoA. Reaction R00829. No gene is listed for this step.

## Further reactions
- 2-Hydroxy-6-ketononatrienedioate => 2-Hydroxy-2,4-pentadienoate. 2-Hydroxy-6-ketononatrienedioate + H2O <=> 2-Hydroxy-2,4-pentadienoate + Fumarate (R06789, EC 3.7.1.14). Catalysed by 2-hydroxy-6-oxonona-2,4-dienedioate hydrolase: M493_12235.
- 2-Hydroxy-2,4-pentadienoate => 4-Hydroxy-2-oxopentanoate. 2-Hydroxy-2,4-pentadienoate + H2O <=> 4-Hydroxy-2-oxopentanoate (R02601, EC 4.2.1.80). Catalysed by 2-keto-4-pentenoate hydratase: M493_00035, nahL (M493_12205), M493_17915.
- 4-Hydroxy-2-oxopentanoate => Acetaldehyde. Acetaldehyde + Pyruvate <=> 4-Hydroxy-2-oxopentanoate (R00750, EC 4.1.3.39). Catalysed by 4-hydroxy 2-oxovalerate aldolase: M493_00045, nahM (M493_12195).
- Acetaldehyde <=> Acetyl-CoA. Acetaldehyde + CoA + NAD+ <=> Acetyl-CoA + NADH + H+ (R00228, EC 1.2.1.10). Catalysed by acetaldehyde dehydrogenase: nahO (M493_12200), M493_17925.
- 2-Hydroxy-6-oxonona-2,4-diene-1,9-dioate => Succinate + 2-Hydroxy-2,4-pentadienoate. 2-Hydroxy-2,4-pentadienoate + Succinate <=> 2-Hydroxy-6-oxonona-2,4-diene-1,9-dioate + H2O (R02603, EC 3.7.1.14). Catalysed by 2-hydroxy-6-oxonona-2,4-dienedioate hydrolase: M493_12235.
- Phenylacetyl-CoA => Phenylacetic acid. Phenylacetyl-CoA + H2O <=> Phenylacetic acid + CoA (R09840, EC 3.1.2.-). Catalysed by acyl-CoA thioesterase: M493_06925.
- Phenylpyruvate <=> L-Phenylalanine. L-Phenylalanine + 2-Oxoglutarate <=> Phenylpyruvate + L-Glutamate (R00694, EC 2.6.1.1, 2.6.1.9). Catalysed by aspartate aminotransferase: M493_11180; histidinol-phosphate aminotransferase: M493_11310.
- D-Phenylalanine <=> Phenylpyruvate. D-Phenylalanine + 2-Oxoglutarate <=> Phenylpyruvate + D-Glutamate (R01582, EC 2.6.1.21). Catalysed by D-alanine transaminase: M493_03505.
- L-Phenylalanine <=> Phenylpyruvate. L-Phenylalanine + H2O + NAD+ <=> Phenylpyruvate + Ammonia + NADH + H+ (R00688, EC 1.4.1.20). Catalysed by phenylalanine dehydrogenase: M493_10405.
- L-Phenylalanine => Phenylpyruvate. L-Phenylalanine + H2O + Oxygen <=> Phenylpyruvate + Ammonia + Hydrogen peroxide (R00689, EC 1.4.3.2). Catalysed by L-amino-acid oxidase: M493_01785.
- L-Phenylalanine => 2-Phenylacetamide. L-Phenylalanine + Oxygen <=> 2-Phenylacetamide + CO2 (R00698, EC 1.11.1.21). Catalysed by catalase-peroxidase: M493_08810.
- Phenethylamine <=> Phenylacetaldehyde. Phenethylamine + Oxygen + H2O <=> Phenylacetaldehyde + Ammonia + Hydrogen peroxide (R02613, EC 1.4.3.4). Catalysed by monoamine oxidase: M493_01785.

## Compounds on the reference map, across all species
Pyruvate; Acetyl-CoA; Succinate; L-Phenylalanine; L-Tyrosine; Acetaldehyde; Succinyl-CoA; Fumarate; Phenylpyruvate; trans-Cinnamate; Benzoyl-CoA; Phenylacetyl-CoA; 2-Hydroxy-2,4-pentadienoate; Phenylacetaldehyde; 4-Hydroxyphenylacetate; 3-(2-Hydroxyphenyl)propanoate; trans-2-Hydroxycinnamate; alpha-Oxo-benzeneacetic acid; 3-Oxoadipyl-CoA; D-Phenylalanine; 2-Phenylacetamide; 2-Hydroxy-3-phenylpropenoate; N-Acetyl-L-phenylalanine; 4-Hydroxy-2-oxopentanoate; 3-(2,3-Dihydroxyphenyl)propanoate; Phenylacetylglutamine; 2-Hydroxy-6-oxonona-2,4-diene-1,9-dioate; Phenethylamine; 3-Hydroxyphenylacetate; Phenylacetylglycine; Phenyllactate; Phenylpropanoate; 2-Hydroxyphenylacetate; Phenylethyl alcohol; 2,6-Dihydroxyphenylacetate; Phenylacetic acid; 3-(3-Hydroxyphenyl)propanoic acid; cis-3-(Carboxy-ethyl)-3,5-cyclo-hexadiene-1,2-diol; trans-3-Hydroxycinnamate; cis-3-(3-Carboxyethenyl)-3,5-cyclohexadiene-1,2-diol; trans-2,3-Dihydroxycinnamate; 2-Hydroxy-6-ketononatrienedioate; 5-Carboxy-2-pentenoyl-CoA; (3S)-3-Hydroxyadipyl-CoA; Phenylglyoxylyl-CoA; 3-Oxo-5,6-dehydrosuberyl-CoA; 3-Oxo-5,6-dehydrosuberyl-CoA semialdehyde; 2-Oxepin-2(3H)-ylideneacetyl-CoA; 2-(1,2-Epoxy-1,2-dihydrophenyl)acetyl-CoA

## Related pathways
- Glycolysis / Gluconeogenesis; Citrate cycle (TCA cycle); Tyrosine metabolism; Benzoate degradation; Phenylalanine, tyrosine and tryptophan biosynthesis; Styrene degradation
